Organism: Anaerocolumna xylanovorans DSM 12503. Proteins placed by automatic annotation (unreviewed entries).

Member: tRNA (guanine(46)-N(7))-methyltransferase (EC 2.1.1.33). Genes: trmB (SAMN02745217_04702, A0A1M7YNK4)
  guanosine(46) in tRNA + S-adenosyl-L-methionine = N(7)-methylguanosine(46) in tRNA + S-adenosyl-L-homocysteine [RHEA:42708]

Pathway: N(7)-methylguanine-tRNA biosynthesis (trna modification) in Anaerocolumna xylanovorans DSM 12503.
